Leifsonia xyli subsp. cynodontis P12
====================================

Carbohydrate-active enzymes of this genome, by CAZy family (locus or protein name [GenBank protein]).
Taxonomy ID: 31966
Lineage: cellular organisms; Bacteria; Bacillati; Actinomycetota; Actinomycetes; Micrococcales; Microbacteriaceae; Leifsonia; Leifsonia xyli
Glycoside Hydrolases (GH) in 67 proteins; GlycosylTransferases (GT) in 45 proteins; Polysaccharide Lyases (PL) in 1 proteins; Carbohydrate Esterases (CE) in 4 proteins; Carbohydrate-Binding Modules (CBM) in 10 proteins

GH1 (1): ACQ86M_14680 [XUL45473.1]
GH2 (6): ACQ86M_18665 [XUL46178.1]; ACQ86M_17995 [XUL46066.1]; ACQ86M_13510 [XUL45259.1]; ACQ86M_15245 [XUL45576.1]; ACQ86M_11800 [XUL44946.1]; ACQ86M_15775 [XUL45671.1]
GH3 (3): ACQ86M_10505 (fragment) [XUL44707.1]; ACQ86M_05740 [XUL47252.1]; ACQ86M_03035 [XUL46770.1]
GH4 (2): ACQ86M_15070 [XUL45548.1]; ACQ86M_02960 [XUL46756.1]
GH5 (1): ACQ86M_08845 [XUL47783.1]
GH6 (2): ACQ86M_14195 [XUL45381.1]; ACQ86M_17160 (fragment) [XUL47969.1]
GH13 (4): ACQ86M_17060 (TreY) [XUL45896.1]; ACQ86M_17725 [XUL46016.1]; ACQ86M_00340 [XUL46300.1]; ACQ86M_06825 (TreS) [XUL47435.1]
GH13+GHnc (1): ACQ86M_15180 (GtfA) [XUL45567.1]
GH15 (3): ACQ86M_04265 [XUL46987.1]; ACQ86M_17040 [XUL45892.1]; ACQ86M_02775 [XUL46722.1]
GH16 (1): ACQ86M_13680 [XUL45292.1]
GH20 (1): ACQ86M_10400 (fragment) [XUL44689.1]
GH25 (1): ACQ86M_07490 [XUL47550.1]
GH26 (1): ACQ86M_13530 [XUL45263.1]
GH27 (1): ACQ86M_00485 (fragment) [XUL46325.1]
GH29 (3): ACQ86M_11815 [XUL44949.1]; ACQ86M_11820 (fragment) [XUL44950.1]; ACQ86M_11825 (fragment) [XUL44951.1]
GH35 (1): ACQ86M_17325 [XUL45945.1]
GH36 (3): ACQ86M_00470 [XUL46322.1]; ACQ86M_12445 [XUL45061.1]; ACQ86M_18670 [XUL46179.1]
GH38 (1): ACQ86M_15135 [XUL45560.1]
GH39 (1): ACQ86M_11795 [XUL44945.1]
GH42 (2): ACQ86M_11650 [XUL44917.1]; ACQ86M_12470 (fragment) [XUL45066.1]
GH43 (3): ACQ86M_13480 [XUL45253.1]; ACQ86M_13485 [XUL45254.1]; ACQ86M_03660 [XUL46884.1]
GH51 (1): ACQ86M_15465 [XUL45616.1]
GH63 (2): ACQ86M_18710 [XUL46187.1]; ACQ86M_11680 [XUL44923.1]
GH65 (1): ACQ86M_06500 [XUL47384.1]
GH91 (1): ACQ86M_18835 [XUL46211.1]
GH127 (1): ACQ86M_18715 [XUL46188.1]
GH130 (3): ACQ86M_04220 [XUL46979.1]; ACQ86M_18000 (fragment) [XUL46067.1]; ACQ86M_04215 [XUL46978.1]
GH141+CBM108 (1): ACQ86M_17245 [XUL45929.1]
GH172 (1): ACQ86M_18965 [XUL46236.1]
GH176 (1): ACQ86M_13130 [XUL45184.1]
GH184 (2): ACQ86M_14555 [XUL45449.1]; ACQ86M_17780 [XUL46025.1]
GHnc (2): ACQ86M_05070 [XUL47134.1]; ACQ86M_15130 [XUL45559.1]
GHnc+CBMnc (1): ACQ86M_18430 [XUL46133.1]
GT1 (1): ACQ86M_09345 [XUL44504.1]
GT2 (16): ACQ86M_01780 [XUL46554.1]; ACQ86M_00200 [XUL46274.1]; ACQ86M_03940 [XUL46932.1]; ACQ86M_12620 [XUL45095.1]; ACQ86M_12615 [XUL45094.1]; ACQ86M_01695 [XUL46541.1]; ACQ86M_13535 [XUL45264.1]; ACQ86M_16660 [XUL45828.1]; ACQ86M_03615 [XUL46876.1]; ACQ86M_00810 [XUL46384.1]; ACQ86M_11510 [XUL44891.1]; ACQ86M_12085 [XUL44997.1]; ACQ86M_13300 [XUL45217.1]; ACQ86M_02390 [XUL46655.1]; ACQ86M_01765 [XUL46551.1]; ACQ86M_01825 [XUL46562.1]
GT2+GT4 (1): ACQ86M_01720 [XUL47873.1]
GT2+GTnc (1): ACQ86M_01740 [XUL46547.1]
GT4 (12): ACQ86M_06815 [XUL47433.1]; ACQ86M_10745 [XUL44754.1]; ACQ86M_15040 [XUL45543.1]; ACQ86M_12645 (fragment) [XUL45098.1]; ACQ86M_01645 [XUL46531.1]; ACQ86M_10740 [XUL44753.1]; ACQ86M_01475 [XUL46500.1]; ACQ86M_06850 (GlgA) [XUL47440.1]; ACQ86M_06300 [XUL47350.1]; ACQ86M_12610 [XUL45093.1]; ACQ86M_09370 [XUL44507.1]; ACQ86M_12575 (fragment) [XUL45087.1]
GT20 (1): ACQ86M_04310 (OtsA) [XUL46996.1]
GT35 (1): ACQ86M_05130 (GlgP) [XUL47893.1]
GT39 (1): ACQ86M_09420 [XUL44516.1]
GT51 (3): ACQ86M_01160 [XUL46445.1]; ACQ86M_02810 [XUL46729.1]; ACQ86M_17540 [XUL45983.1]
GT94 (1): ACQ86M_12635 [XUL45097.1]
GT119 (2): ACQ86M_08070 (FtsW) [XUL47648.1]; ACQ86M_16025 [XUL45714.1]
GTnc (2): ACQ86M_03950 [XUL46934.1]; ACQ86M_14875 [XUL45511.1]
PLnc (1): ACQ86M_12655 (fragment) [XUL45100.1]
CE4+GT2 (1): ACQ86M_13740 [XUL45303.1]
CE7 (1): ACQ86M_00885 [XUL46398.1]
CE9 (2): ACQ86M_10480 (NagA) [XUL44703.1]; ACQ86M_10450 (NagA) [XUL44697.1]
CBM5+GH18+CBM5+CBM5 (1): ACQ86M_02395 [XUL46656.1]
CBM48+GH13 (3): ACQ86M_17055 (TreZ) [XUL45895.1]; ACQ86M_17050 (GlgX) [XUL45894.1]; ACQ86M_05115 (GlgB) [XUL47142.1]
CBM50+CBM50+GH184 (1): ACQ86M_08130 [XUL47659.1]
CBM51 (1): ACQ86M_00480 (fragment) [XUL46324.1]
CBM67+GH78+GH3 (1): ACQ86M_14020 [XUL45350.1]
CBM92 (1): ACQ86M_03340 (fragment) [XUL46828.1]